Pyrimidine metabolism in Lactobacillus acetotolerans NBRC 13120
Subsystem of EMBL GEMs Lactobacillus acetotolerans NBRC 13120, a genome-scale metabolic model of Lactobacillus acetotolerans NBRC 13120. It holds 4 reactions and 2 genes.
The model file names no subsystems; reactions are grouped by the subsystem or pathway that their identifiers have in BiGG, VMH, KEGG or MetaCyc, so a group may be only a fragment of its pathway.

1. DCMP deaminase, EC 3.5.4.12
   DCMP + H+ + H2O ⇌ DUMP + Ammonium  (cytosol)
   Genes: LA749_RS01450 [WP_056970849_1]

2. Pyrimidine-nucleoside phosphorylase (cytosine), EC 2.4.2.2
   Cytosine + Alpha-D-Ribose 1-phosphate → Cytidine + Phosphate  (cytosol)

3. ITP:cytidine 5'-phosphotransferase, EC 2.7.1.48
   Cytidine + ITP → CMP + H+ + IDP  (cytosol)
   Genes: WP_060459676.1

4. Uridine kinase (ITP:Uridine), EC 2.7.1.48
   ITP + Uridine → H+ + IDP + UMP  (cytosol)
   Genes: WP_060459676.1